AMP biosynthesis via salvage pathway in Alternaria alternata

Class: Purine metabolism. Proteins placed by automatic annotation (unreviewed entries).

Sub-pathway: AMP from adenine
Step 1 of 1: adenine phosphoribosyltransferase (EC 2.4.2.7). Genes: CC77DRAFT_1033608 (A0A177DBD0)
  AMP + diphosphate = 5-phospho-alpha-D-ribose 1-diphosphate + adenine [RHEA:16609]

Sub-pathway: AMP from adenosine
Step 1 of 1: adenosine kinase (EC 2.7.1.20). Genes: CC77DRAFT_1063167 (A0A177DI48)
  adenosine + ATP = AMP + ADP + H(+) [RHEA:20824]
